Pathway: Terpenoid backbone biosynthesis - Kosakonia oryzendophytica
KEGG pathway koo00900
Organism: Kosakonia oryzendophytica (Prokaryotes > Bacteria > Enterobacteria > Kosakonia)
The steps and any description are KEGG's general ones. This genome's genes are matched to them by orthology.
Only part of this genome's gene assignments is listed here.
Class: Metabolism > Metabolism of terpenoids and polyketides

Terpenoids, also known as isoprenoids, are a large class of natural products consisting of isoprene (C5) units. There are two biosynthetic pathways, the mevalonate pathway and the non-mevalonate pathway or the MEP/DOXP pathway, for the terpenoid building blocks: isopentenyl diphosphate (IPP) and dimethylallyl diphosphate (DMAPP). The action of prenyltransferases then generates higher-order building blocks: geranyl diphosphate (GPP), farsenyl diphosphate (FPP), and geranylgeranyl diphosphate (GGPP), which are the precursors of monoterpenoids (C10), sesquiterpenoids (C15), and diterpenoids (C20), respectively. Condensation of these building blocks gives rise to the precursors of sterols (C30) and carotenoids (C40). The MEP/DOXP pathway is absent in higher animals and fungi, but in green plants the MEP/DOXP and mevalonate pathways co-exist in separate cellular compartments. The MEP/DOXP pathway, operating in the plastids, is responsible for the formation of essential oil monoterpenes and linalyl acetate, some sesquiterpenes, diterpenes, and carotenoids and phytol. The mevalonate pathway, operating in the cytosol, gives rise to triterpenes, sterols, and most sesquiterpenes.

C5 isoprenoid biosynthesis, non-mevalonate pathway (module M00096, complete in this genome)
Step 1: D-Glyceraldehyde 3-phosphate + Pyruvate <=> 1-Deoxy-D-xylulose 5-phosphate. Pyruvate + D-Glyceraldehyde 3-phosphate <=> 1-Deoxy-D-xylulose 5-phosphate + CO2 (R05636, EC 2.2.1.7). Catalysed by 1-deoxy-D-xylulose-5-phosphate synthase: dxs (O9K67_19310).
Step 2: 1-Deoxy-D-xylulose 5-phosphate => 2-C-Methyl-D-erythritol 4-phosphate. 2-C-Methyl-D-erythritol 4-phosphate + NADP+ <=> 1-Deoxy-D-xylulose 5-phosphate + NADPH + H+ (R05688, EC 1.1.1.267). Catalysed by 1-deoxy-D-xylulose-5-phosphate reductoisomerase: ispC (O9K67_20310).
Step 3: 2-C-Methyl-D-erythritol 4-phosphate => 4-(Cytidine 5'-diphospho)-2-C-methyl-D-erythritol. 2-C-Methyl-D-erythritol 4-phosphate + CTP <=> 4-(Cytidine 5'-diphospho)-2-C-methyl-D-erythritol + Diphosphate (R05633, EC 2.7.7.60). Catalysed by 2-C-methyl-D-erythritol 4-phosphate cytidylyltransferase: ispD (O9K67_04770).
Step 4: 4-(Cytidine 5'-diphospho)-2-C-methyl-D-erythritol => 2-Phospho-4-(cytidine 5'-diphospho)-2-C-methyl-D-erythritol. 4-(Cytidine 5'-diphospho)-2-C-methyl-D-erythritol + ATP <=> 2-Phospho-4-(cytidine 5'-diphospho)-2-C-methyl-D-erythritol + ADP (R05634, EC 2.7.1.148). Catalysed by 4-diphosphocytidyl-2-C-methyl-D-erythritol kinase: ispE (O9K67_11265).
Step 5: 2-Phospho-4-(cytidine 5'-diphospho)-2-C-methyl-D-erythritol => 2-C-Methyl-D-erythritol 2,4-cyclodiphosphate. 2-Phospho-4-(cytidine 5'-diphospho)-2-C-methyl-D-erythritol <=> 2-C-Methyl-D-erythritol 2,4-cyclodiphosphate + CMP (R05637, EC 4.6.1.12). Catalysed by 2-C-methyl-D-erythritol 2,4-cyclodiphosphate synthase: ispF (O9K67_04775).
Step 6: 2-C-Methyl-D-erythritol 2,4-cyclodiphosphate => 1-Hydroxy-2-methyl-2-butenyl 4-diphosphate. 2-C-Methyl-D-erythritol 2,4-cyclodiphosphate + 2 Reduced ferredoxin <=> 1-Hydroxy-2-methyl-2-butenyl 4-diphosphate + H2O + 2 Oxidized ferredoxin (R08689, EC 1.17.7.1). Catalysed by (E)-4-hydroxy-3-methylbut-2-enyl-diphosphate synthase: ispG (O9K67_06655). Alternatively: 1-Hydroxy-2-methyl-2-butenyl 4-diphosphate + H2O + Oxidized flavodoxin <=> 2-C-Methyl-D-erythritol 2,4-cyclodiphosphate + Reduced flavodoxin (R10859, EC 1.17.7.3). Catalysed by (E)-4-hydroxy-3-methylbut-2-enyl-diphosphate synthase: ispG.
Step 7: 1-Hydroxy-2-methyl-2-butenyl 4-diphosphate => Isopentenyl diphosphate. 1-Hydroxy-2-methyl-2-butenyl 4-diphosphate + 2 Reduced ferredoxin + 2 H+ <=> Isopentenyl diphosphate + 2 Oxidized ferredoxin + H2O (R05884, EC 1.17.7.4). Catalysed by 4-hydroxy-3-methylbut-2-en-1-yl diphosphate reductase: ispH (O9K67_20915).
Step 8: Isopentenyl diphosphate <=> Dimethylallyl diphosphate (R01123, EC 5.3.3.2). Catalysed by isopentenyl-diphosphate Delta-isomerase: idi (O9K67_04235).

C10-C20 isoprenoid biosynthesis, bacteria (module M00364, complete in this genome)
Step 1: Dimethylallyl diphosphate + Isopentenyl diphosphate => Geranyl diphosphate. Dimethylallyl diphosphate + Isopentenyl diphosphate <=> Diphosphate + Geranyl diphosphate (R01658, EC 2.5.1.1). Catalysed by farnesyl diphosphate synthase: ispA (O9K67_19305).
Step 2: Geranyl diphosphate + Isopentenyl diphosphate => trans,trans-Farnesyl diphosphate. Geranyl diphosphate + Isopentenyl diphosphate <=> Diphosphate + trans,trans-Farnesyl diphosphate (R02003, EC 2.5.1.10). Catalysed by farnesyl diphosphate synthase: ispA.
Step 3: trans,trans-Farnesyl diphosphate + Isopentenyl diphosphate => Geranylgeranyl diphosphate. Reaction R02061.

Further reactions
Acetyl-CoA <=> Acetoacetyl-CoA. 2 Acetyl-CoA <=> CoA + Acetoacetyl-CoA (R00238, EC 2.3.1.9). Catalysed by acetyl-CoA C-acetyltransferase: O9K67_04460, O9K67_18675.
trans-Anhydromevalonate 5-phosphate => Isopentenyl phosphate. trans-Anhydromevalonate 5-phosphate <=> Isopentenyl phosphate + CO2 (R12895, EC 4.1.1.126). Catalysed by flavin prenyltransferase: O9K67_04245, O9K67_04810, O9K67_07620.
1-Hydroxy-2-methyl-2-butenyl 4-diphosphate => Dimethylallyl diphosphate. Dimethylallyl diphosphate + 2 Oxidized ferredoxin + H2O <=> 1-Hydroxy-2-methyl-2-butenyl 4-diphosphate + 2 Reduced ferredoxin + 2 H+ (R08210, EC 1.17.7.4). Catalysed by 4-hydroxy-3-methylbut-2-en-1-yl diphosphate reductase: ispH.
trans,trans-Farnesyl diphosphate => di-trans,poly-cis-Undecaprenyl diphosphate. trans,trans-Farnesyl diphosphate + 8 Isopentenyl diphosphate <=> di-trans,poly-cis-Undecaprenyl diphosphate + 8 Diphosphate (R06447, EC 2.5.1.31). Catalysed by undecaprenyl diphosphate synthase: ispU (O9K67_20305).
trans,trans-Farnesyl diphosphate => all-trans-Octaprenyl diphosphate. trans,trans-Farnesyl diphosphate + 5 Isopentenyl diphosphate <=> all-trans-Octaprenyl diphosphate + 5 Diphosphate (R09248, EC 2.5.1.90). Catalysed by octaprenyl-diphosphate synthase: ispB (O9K67_02905).

Modules complete in this genome
C10-C20 isoprenoid biosynthesis, bacteria (M00364)
C5 isoprenoid biosynthesis, non-mevalonate pathway (M00096)
